A KEGG organism pathway
Organism: Flavobacterium johnsoniae UW101 (Prokaryotes > Bacteria > Bacteroidota > Flavobacterium)
The steps and any description are KEGG's general ones. This genome's genes are matched to them by orthology.

Genes:
* Fjoh_1266: outer membrane efflux protein [K12340]
* Fjoh_1353: outer membrane efflux protein [K12340]
* Fjoh_1671: outer membrane efflux protein [K12340]
* Fjoh_2941: outer membrane efflux protein [K12340]
* Fjoh_4284: Outer membrane protein-like protein [K12340]
* Fjoh_4902: outer membrane efflux protein [K12340]
* secDF (Fjoh_2256): SecDF [K12257]
* Fjoh_1937: preprotein translocase, SecE subunit [K03073]
* Fjoh_1845: protein translocase subunit secG [K03075]
* secY (Fjoh_0377): preprotein translocase, SecY subunit [K03076]
* Fjoh_2203: protein translocase subunit yajC [K03210]
* Fjoh_2384: protein translocase subunit yidC [K03217]
* secA (Fjoh_5004): preprotein translocase, SecA subunit [K03070; EC 7.4.2.8]
* Fjoh_4980: signal recognition particle-docking protein FtsY [K03110]
* Fjoh_0244: signal recognition particle subunit FFH/SRP54 (srp54) [K03106; EC 3.6.5.4]
* Fjoh_1023: twin-arginine translocation protein, TatA/E family subunit [K03116]
* Fjoh_1774: sec-independent translocation protein mttA/Hcf106 [K03116]
* Fjoh_0283: Sec-independent protein translocase TatC [K03118]

This pathway is Bacterial secretion system - Flavobacterium johnsoniae UW101.
KEGG pathway fjo03070
Class: Environmental Information Processing > Membrane transport
